Hexose metabolism in Nothoprocta pentlandii

Class: Carbohydrate metabolism. Proteins placed by automatic annotation (unreviewed entries).

Member: aldose 1-epimerase (EC 5.1.3.3). Genes: Galm (NOTPEN_R03982, A0A7K7AAG1)
  alpha-D-glucose = beta-D-glucose [RHEA:10264]
  alpha-D-galactose = beta-D-galactose [RHEA:28675]
Member: hexokinase (EC 2.7.1.1); glucokinase (EC 2.7.1.2). Genes: Hk1_1 (NOTPEN_R04453, A0A7K6ZX67)
  D-glucose + ATP = D-glucose 6-phosphate + ADP + H(+) [RHEA:17825]
  a D-hexose + ATP = a D-hexose 6-phosphate + ADP + H(+) [RHEA:22740]
Member: hexokinase (EC 2.7.1.1); glucokinase (EC 2.7.1.2). Genes: Hk1_0 (NOTPEN_R04447, A0A7K6ZXD2), Hk2 (NOTPEN_R12863, A0A7K7A3E9)
  D-glucose + ATP = D-glucose 6-phosphate + ADP + H(+) [RHEA:17825]
  a D-hexose + ATP = a D-hexose 6-phosphate + ADP + H(+) [RHEA:22740]
  D-fructose + ATP = D-fructose 6-phosphate + ADP + H(+) [RHEA:16125]
Member: hexokinase (EC 2.7.1.1); glucokinase (EC 2.7.1.2). Genes: Hk3 (NOTPEN_R05310, A0A7K7ABW9)
  D-glucose + ATP = D-glucose 6-phosphate + ADP + H(+) [RHEA:17825]
  a D-hexose + ATP = a D-hexose 6-phosphate + ADP + H(+) [RHEA:22740]
  D-fructose + ATP = D-fructose 6-phosphate + ADP + H(+) [RHEA:16125]
  D-mannose + ATP = D-mannose 6-phosphate + ADP + H(+) [RHEA:11028]
